EMBL GEMs Pseudomonas thermotolerans DSM 14292: Nitrogen metabolism
Organism: Pseudomonas thermotolerans DSM 14292
11 reactions and 9 genes.
The model file names no subsystems; reactions are grouped by the subsystem or pathway that their identifiers have in BiGG, VMH, KEGG or MetaCyc, so a group may be only a fragment of its pathway.

reaction | equation | compartment | EC | gene rule | PMID
Agmatine deaminase | Agmatine + H2O -> H+ + Ammonium + N-Carbamoylputrescine | cytosol | 3.5.3.12 | - | -
N-carbamoylputrescine amidohydrolase | 2 H+ + 2 H2O + N-Carbamoylputrescine -> Bicarbonate + Ammonium + Putrescine | cytosol | - | WP_026146458.1 | -
Allantoinase | Allantoin + H2O -> Allantoate + H+ | cytosol | 3.5.2.5 | WP_017937902.1 | -
Carbamate kinase | ATP + CO2 + Ammonium <-> ADP + Carbamoyl phosphate + 2 H+ | cytosol | 2.7.2.2 | WP_017937605.1 | -
GLYCL 2 | CO2 + 5,10-Methylenetetrahydrofolate + Nicotinamide adenine dinucleotide - reduced + Ammonium -> Glycine + Nicotinamide adenine dinucleotide + 5,6,7,8-Tetrahydrofolate | cytosol | 2.1.2.10 | WP_017938083.1 or WP_017938858.1 | -
Carboxylic acid dissociation | CO2 + H2O <-> Carbonic acid | cytosol | - | WP_017939448.1 | -
Nitric oxide dioxygenase | Nicotinamide adenine dinucleotide - reduced + 2 Nitric oxide + 2 O2 -> H+ + Nicotinamide adenine dinucleotide + 2 Nitrate | cytosol | 1.14.12.17 | WP_017937526.1 | -
Ferredoxin-nitrate reductase | 2 H+ + Nitrate + 2 Reduced ferredoxin -> H2O + Nitrite + 2 Oxidized ferredoxin | cytosol | 1.7.7.2 | WP_017938335.1 | -
Nitric oxide dioxygenase | Nicotinamide adenine dinucleotide phosphate - reduced + 2 Nitric oxide + 2 O2 -> H+ + Nicotinamide adenine dinucleotide phosphate + 2 Nitrate | cytosol | 1.14.12.17 | WP_017937526.1 | -
Nitrite Reductase (Menaquinole-8, periplasm) | 3 Menaquinol 8 [cytosol] + 2 H+ [periplasm] + Nitrite [periplasm] -> 3 Menaquinone 8 [cytosol] + 2 H2O [periplasm] + Ammonium [periplasm] | several | - | - | -
Ureidoglycolate hydrolase | 2 H+ + H2O + (-)-Ureidoglycolate -> CO2 + Glyoxylate + 2 Ammonium | cytosol | 3.5.3.19 | WP_017937905.1 | -

Genes: WP_017937902.1, WP_017937605.1, WP_026146458.1, WP_017938083.1, WP_017938858.1, WP_017939448.1, WP_017938335.1, WP_017937526.1, WP_017937905.1